Solute transport > carrier-mediated transport > potassium/sodium cation transporter (HKT)
Physcomitrium patens, MapMan bin assignment (MapMan store resource 542)

Identifier: 24.2.19
Parent bin: Solute transport > carrier-mediated transport

Genes assigned to this bin (1):
- pp3c1_15810v3.1
